EMBL GEMs Marinospirillum minutulum DSM 6287: Histidine metabolism
Organism: Marinospirillum minutulum DSM 6287
10 reactions and 13 genes.
The model file names no subsystems; reactions are grouped by the subsystem or pathway that their identifiers have in BiGG, VMH, KEGG or MetaCyc, so a group may be only a fragment of its pathway.

reaction | equation | compartment | EC | gene rule | PMID
Phosphoribosylpyrophosphate synthetase | ATP + Alpha-D-Ribose 5-phosphate <=> AMP + H+ + 5-Phospho-alpha-D-ribose 1-diphosphate | cytosol | 2.7.6.1 | WP_036217152.1 or WP_036217764.1 | -
ATP phosphoribosyltransferase | ATP + 5-Phospho-alpha-D-ribose 1-diphosphate => Diphosphate + 1-(5-Phosphoribosyl)-ATP | cytosol | 2.4.2.17 | WP_027849478.1 | -
Phosphoribosyl-ATP pyrophosphatase | H2O + 1-(5-Phosphoribosyl)-ATP => H+ + Diphosphate + 1-(5-Phosphoribosyl)-AMP | cytosol | 3.6.1.31 | WP_027848083.1 | -
Phosphoribosyl-AMP cyclohydrolase | H2O + 1-(5-Phosphoribosyl)-AMP => 1-(5-Phosphoribosyl)-5-[(5-phosphoribosylamino)methylideneamino]imidazole-4-carboxamide | cytosol | 3.5.4.19 | WP_027848590.1 | -
1-(5-phosphoribosyl)-5-[(5-phosphoribosylamino)methylideneamino)imidazole-4-carboxamide isomerase | 1-(5-Phosphoribosyl)-5-[(5-phosphoribosylamino)methylideneamino]imidazole-4-carboxamide <=> 5-[(5-phospho-1-deoxyribulos-1-ylamino)methylideneamino]-1-(5-phosphoribosyl)imidazole-4-carboxamide | cytosol | 5.3.1.16 | WP_027848072.1 | -
Imidazole-glycerol-3-phosphate synthase | L-Glutamine + 5-[(5-phospho-1-deoxyribulos-1-ylamino)methylideneamino]-1-(5-phosphoribosyl)imidazole-4-carboxamide => 5-Amino-1-(5-Phospho-D-ribosyl)imidazole-4-carboxamide + D-erythro-1-(Imidazol-4-yl)glycerol 3-phosphate + L-Glutamate + H+ | cytosol | 4.1.3.- | WP_027848071.1 and WP_027848073.1 | -
Imidazoleglycerol-phosphate dehydratase | D-erythro-1-(Imidazol-4-yl)glycerol 3-phosphate => H2O + 3-(Imidazol-4-yl)-2-oxopropyl phosphate | cytosol | 4.2.1.19 | WP_027848074.1 | -
Histidinol-phosphate transaminase | L-Glutamate + 3-(Imidazol-4-yl)-2-oxopropyl phosphate => 2-Oxoglutarate + L-Histidinol phosphate | cytosol | 2.6.1.9 | WP_027849768.1 | -
Histidinol-phosphatase | H2O + L-Histidinol phosphate => L-Histidinol + Phosphate | cytosol | 3.1.3.15 | WP_036217590.1 or WP_036217843.1 | -
Histidinol dehydrogenase | H2O + L-Histidinol + 2 NAD+ => 3 H+ + L-Histidine + 2 NADH | cytosol | 1.1.1.23 | WP_027849479.1 | -